Phytoene biosynthesis in Botrytis elliptica

Class: Carotenoid biosynthesis. Proteins placed by automatic annotation (unreviewed entries).

Sub-pathway: all-trans-phytoene from geranylgeranyl diphosphate
Step 1 of 1: 15-cis-phytoene synthase (EC 2.5.1.32); lycopene beta-cyclase (EC 5.5.1.19). Genes: BELL_0414g00090 (A0A4Z1JVB6)
  2 (2E,6E,10E)-geranylgeranyl diphosphate = 15-cis-phytoene + 2 diphosphate [RHEA:34475]
  gamma-carotene = all-trans-beta-carotene [RHEA:32239]
  all-trans-lycopene = gamma-carotene [RHEA:32219]
